# Nucleotide excision repair - Streptococcus equi subsp. zooepidemicus H70
KEGG pathway seq03420
Organism: Streptococcus equi subsp. zooepidemicus H70 (Prokaryotes > Bacteria > Bacilli > Streptococcus)
The steps and any description are KEGG's general ones. This genome's genes are matched to them by orthology.
Class: Genetic Information Processing > Replication and repair

Genes:
  SZO_00070: putative transcription-repair coupling factor [K03723; EC 5.6.2.4]
  SZO_16270: UvrABC system protein A (UvrA protein) [K03701]
  SZO_06930: UvrABC system protein B (UvrB protein) [K03702]
  SZO_07930: UvrABC system protein C [K03703]
  SZO_10730: putative ATP-dependent DNA helicase [K03657; EC 5.6.2.4]
  SZO_01560: DNA polymerase I [K02335; EC 2.7.7.7]
  SZO_11770: DNA ligase [K01972; EC 6.5.1.2]
